XMP biosynthesis via de novo pathway in Thermogemmata fonticola

Class: Purine metabolism. Proteins placed by automatic annotation (unreviewed entries).

Sub-pathway: XMP from IMP
Step 1 of 1: IMP dehydrogenase (EC 1.1.1.205). Genes: guaB (H0921_16785, A0A7V8VGV9)
  IMP + NAD(+) + H2O = XMP + NADH + H(+) [RHEA:11708]
